EMBL GEMs Gordonia soli NBRC 108243: Threonine and Lysine Metabolism
Organism: Gordonia soli NBRC 108243
13 reactions and 17 genes.
The model file names no subsystems; reactions are grouped by the subsystem or pathway that their identifiers have in BiGG, VMH, KEGG or MetaCyc, so a group may be only a fragment of its pathway.

1. Aspartate kinase, EC 2.7.2.4
   L-Aspartate + ATP ⇌ 4-Phospho-L-aspartate + ADP  (cytosol)
   Genes: WP_007617985.1

2. Aspartate-semialdehyde dehydrogenase, EC 1.2.1.11
   L-Aspartate 4-semialdehyde + NADP+ + Phosphate ⇌ 4-Phospho-L-aspartate + H+ + NADPH  (cytosol)
   Genes: WP_007617987.1

3. L-allo-threonine dehydrogenase, EC 1.1.1.381
   L-Allo-threonine + NADP+ ⇌ L-2-Amino-3-oxobutanoate + H+ + NADPH  (cytosol)
   Genes: WP_040511140.1

4. Homoserine dehydrogenase (NADPH), EC 1.1.1.3
   L-Homoserine + NADP+ ⇌ L-Aspartate 4-semialdehyde + H+ + NADPH  (cytosol)
   Genes: WP_007624954.1

5. Dihydrodipicolinate synthase
   L-Aspartate 4-semialdehyde + Pyruvate → 2,3-Dihydrodipicolinate + H+ + 2 H2O  (cytosol)
   Genes: WP_007616724.1 or WP_007625233.1

6. Dihydrodipicolinate reductase (NADPH), EC 1.3.1.26
   2,3-Dihydrodipicolinate + H+ + NADPH → NADP+ + 2,3,4,5-Tetrahydrodipicolinate  (cytosol)
   Genes: WP_007625258.1 or WP_007625308.1

7. Tetrahydrodipicolinate succinylase, EC 2.3.1.117
   H2O + Succinyl-CoA + 2,3,4,5-Tetrahydrodipicolinate → CoA + N-Succinyl-2-L-amino-6-oxoheptanedioate  (cytosol)
   Genes: WP_007616639.1

8. Succinyldiaminopimelate transaminase, EC 2.6.1.17
   2-Oxoglutarate + N-Succinyl-LL-2,6-diaminoheptanedioate ⇌ L-Glutamate + N-Succinyl-2-L-amino-6-oxoheptanedioate  (cytosol)
   Genes: WP_007616641.1 or WP_007620413.1

9. Homoserine kinase, EC 2.7.1.39
   ATP + L-Homoserine → ADP + H+ + O-Phospho-L-homoserine  (cytosol)
   Genes: WP_007624943.1

10. Threonine synthase, EC 4.2.3.1
   H2O + O-Phospho-L-homoserine → Phosphate + L-Threonine  (cytosol)
   Genes: WP_007624945.1

11. Succinyl-diaminopimelate desuccinylase, EC 3.5.1.18
   H2O + N-Succinyl-LL-2,6-diaminoheptanedioate → LL-2,6-Diaminoheptanedioate + Succinate  (cytosol)
   Genes: WP_007616629.1 or WP_040510354.1

12. Diaminopimelate epimerase, EC 5.1.1.7
   LL-2,6-Diaminoheptanedioate ⇌ Meso-2,6-Diaminoheptanedioate  (cytosol)
   Genes: WP_040510534.1

13. Diaminopimelate decarboxylase, EC 4.1.1.20
   Meso-2,6-Diaminoheptanedioate + H+ → CO2 + L-Lysine  (cytosol)
   Genes: WP_007624956.1